Chorismate biosynthesis in Ammonifex degensii KC4

Class: Metabolic intermediate biosynthesis. Proteins placed by automatic annotation (unreviewed entries).

Sub-pathway: chorismate from D-erythrose 4-phosphate and phosphoenolpyruvate
Step 2 of 7: 3-dehydroquinate synthase (EC 4.2.3.4). Genes: aroB (Adeg_0659, C9RC29)
  7-phospho-2-dehydro-3-deoxy-D-arabino-heptonate = 3-dehydroquinate + phosphate [RHEA:21968]
Step 3 of 7: 3-dehydroquinate dehydratase (EC 4.2.1.10). Genes: aroQ (Adeg_0662, C9RC32)
  3-dehydroquinate = 3-dehydroshikimate + H2O [RHEA:21096]
Step 4 of 7: shikimate dehydrogenase (NADP(+)) (EC 1.1.1.25); quinate/shikimate dehydrogenase [NAD(P)(+)] (EC 1.1.1.282); quinate/shikimate dehydrogenase (NAD(+)) (EC 1.1.1.24). Genes: aroE (Adeg_0656, C9RC26)
  shikimate + NADP(+) = 3-dehydroshikimate + NADPH + H(+) [RHEA:17737]
  L-quinate + NAD(+) = 3-dehydroquinate + NADH + H(+) [RHEA:22364]
  shikimate + NAD(+) = 3-dehydroshikimate + NADH + H(+) [RHEA:17741]
Step 5 of 7: shikimate kinase (EC 2.7.1.71). Genes: aroK (Adeg_0658, C9RC28)
  shikimate + ATP = 3-phosphoshikimate + ADP + H(+) [RHEA:13121]
Step 6 of 7: 3-phosphoshikimate 1-carboxyvinyltransferase (EC 2.5.1.19). Genes: aroA (Adeg_1149, C9RDE0)
  3-phosphoshikimate + phosphoenolpyruvate = 5-O-(1-carboxyvinyl)-3-phosphoshikimate + phosphate [RHEA:21256]
Step 7 of 7: chorismate synthase (EC 4.2.3.5). Genes: aroC (Adeg_0657, C9RC27)
  5-O-(1-carboxyvinyl)-3-phosphoshikimate = chorismate + phosphate [RHEA:21020]
